Organism: Mus musculus (translated from human by orthology)

Regulation collected from pathway and interaction resources:
- Myc (Myc proto-oncogene protein) activates [this gene product] [SPIKE; PMID 17093053]
- Ar (Androgen receptor) regulates transcription of [this gene product] [HTRIdb; PMID 20610535]
- Foxp3 (Forkhead box protein P3) regulates transcription of [this gene product] [HTRIdb; PMID 20554955]

Target: Slc35f2
Identifier: Q7TML3
Protein name: Queuine/queuosine transporter SLC35F2